One subsystem of AGORA2 Mobilicoccus massiliensis DSM 29065, a genome-scale metabolic model of Mobilicoccus massiliensis DSM 29065, version 2.01: 3 reactions and 3 genes.
Reactions are grouped by the subsystem they have in other AGORA2 strains.

1. Prolyl-tRNA synthetase, EC 6.1.1.15
   ATP + L-proline + tRNA(Pro) → AMP + Diphosphate + L-Prolyl-tRNA(Pro)  (cytoplasm)
   Genes: BN1197_RS09075

2. glutamyl-tRNA reductase, EC 1.2.1.70
   L-Glutamyl-tRNA(Glu) + H+ + NADPH → L-Glutamate 1-semialdehyde + NADP+ + tRNA (Glu)  (cytoplasm)
   Genes: BN1197_RS06660

3. Glutamyl-tRNA synthetase, EC 6.1.1.17
   ATP + L-glutamate + tRNA (Glu) → AMP + L-Glutamyl-tRNA(Glu) + Diphosphate  (cytoplasm)
   Genes: BN1197_RS08475 or BN1197_RS08475

Genes: BN1197_RS06660, BN1197_RS08475, BN1197_RS09075

Subsystem: tRNA Charging